Organism: Vibrio sinensis. Proteins placed by automatic annotation (unreviewed entries).

Sub-pathway: carbamoyl phosphate from L-arginine
Step 1 of 2: arginine deiminase (EC 3.5.3.6). Genes: arcA (DZ860_12410, A0A3A6QDS9)
  L-arginine + H2O = L-citrulline + NH4(+) [RHEA:19597]

Pathway: L-arginine degradation via ADI pathway (amino-acid degradation) in Vibrio sinensis.
